One subsystem of EMBL GEMs Alteromonas stellipolaris LMG 21861, a genome-scale metabolic model of Alteromonas stellipolaris LMG 21861: 64 reactions and 53 genes.
The model file names no subsystems; reactions are grouped by the subsystem or pathway that their identifiers have in BiGG, VMH, KEGG or MetaCyc, so a group may be only a fragment of its pathway.

reaction | equation | compartment | EC | gene rule | PMID
2 Phosphoglycolate transport inout via proton symport | H+ [extracellular space] + 2-Phosphoglycolate [extracellular space] <-> 2-Phosphoglycolate [cytosol] + H+ [cytosol] | several | - | - | -
Acetoin transport via ABC system | ATP [cytosol] + H2O [cytosol] + R Acetoin [extracellular space] -> ADP [cytosol] + H+ [cytosol] + Phosphate [cytosol] + R Acetoin [cytosol] | several | - | - | -
Adenosine transport in via proton symport | Adenosine [extracellular space] + H+ [extracellular space] -> Adenosine [cytosol] + H+ [cytosol] | several | - | AVL56_RS17005 [WP_057789282_1] | -
L-arabinose transport via proton symport | L-Arabinose [extracellular space] + H+ [extracellular space] <-> L-Arabinose [cytosol] + H+ [cytosol] | several | - | AVL56_RS15020 [WP_057790042_1] or AVL56_RS18385 [WP_057795546_1] | -
R R  butanediol transport | R R 2 3 Butanediol [cytosol] <-> R R 2 3 Butanediol [extracellular space] | several | - | - | -
Cadminum transport out via antiport | Cadmium [cytosol] + H+ [extracellular space] + Potassium [extracellular space] -> H+ [cytosol] + Potassium [cytosol] + Cadmium [extracellular space] | several | - | WP_057790915.1 | -
Oligo-cellulose (6) transport via ABC system | ATP [cytosol] + H2O [cytosol] + Cellulose (n=6 repeating units) [extracellular space] -> ADP [cytosol] + H+ [cytosol] + Phosphate [cytosol] + Cellulose (n=6 repeating units) [cytosol] | several | - | - | -
Choline sulfate transport in via ABC system | ATP [cytosol] + H2O [cytosol] + Choline sulfate [extracellular space] -> ADP [cytosol] + H+ [cytosol] + Phosphate [cytosol] + Choline sulfate [cytosol] | several | - | - | -
Cytosine transport in via proton symport | Cytosine [extracellular space] + H+ [extracellular space] -> Cytosine [cytosol] + H+ [cytosol] | several | - | WP_063456779.1 | -
Cytidine transport in via proton symport | Cytidine [extracellular space] + H+ [extracellular space] -> Cytidine [cytosol] + H+ [cytosol] | several | - | AVL56_RS17005 [WP_057789282_1] | -
D-alanine transport via proton symport | D-Alanine [extracellular space] + H+ [extracellular space] <-> D-Alanine [cytosol] + H+ [cytosol] | several | - | WP_057791221.1 or AVL56_RS07935 [WP_057792705_1] | -
D-serine transport via proton symport | H+ [extracellular space] + D-Serine [extracellular space] <-> H+ [cytosol] + D-Serine [cytosol] | several | - | WP_057791221.1 | -
1-deoxy-d-xyluose transport | 1-deoxy-D-xylulose [extracellular space] <-> 1-deoxy-D-xylulose [periplasm] | several | - | - | -
Iron (II) transport via ABC system | ATP [cytosol] + H2O [cytosol] + Fe2+ [extracellular space] -> ADP [cytosol] + Fe2+ [cytosol] + H+ [cytosol] + Phosphate [cytosol] | several | - | WP_057794776.1 and AVL56_RS00875 [WP_057794778_1] and AVL56_RS00880 [WP_082604994_1] | -
Iron  III  dicitrate transport via ABC system | ATP [cytosol] + H2O [cytosol] + 2 Citrate [extracellular space] + Fe3+ [extracellular space] -> ADP [cytosol] + 2 Citrate [cytosol] + Fe3+ [cytosol] + H+ [cytosol] + Phosphate [cytosol] | several | - | WP_057790559.1 | -
Formate transport in via proton symport | Formate [extracellular space] + H+ [extracellular space] -> Formate [cytosol] + H+ [cytosol] | several | - | AVL56_RS07785 [WP_057792662_1] | -
D-fructose transport via PEP:Pyr PTS | Phosphoenolpyruvate [cytosol] + D-Fructose [extracellular space] -> D-Fructose 1-phosphate [cytosol] + Pyruvate [cytosol] | several | - | ptsN [WP_057793759_1] or (AVL56_RS03835 [WP_013785364_1] and ptsN [WP_057793759_1] and ptsP [WP_057796381_1]) | -
D-fructose transport in via proton symport (periplasm) | D-Fructose [periplasm] + H+ [periplasm] -> D-Fructose [cytosol] + H+ [cytosol] | several | - | AVL56_RS04145 [WP_057793663_1] | -
D galactose transport in via proton symport | D-Galactose [extracellular space] + H+ [extracellular space] -> D-Galactose [cytosol] + H+ [cytosol] | several | - | AVL56_RS15020 [WP_057790042_1] or AVL56_RS18425 [WP_057795530_1] | -
Galactitol transport via PEP:Pyr PTS | Phosphoenolpyruvate [cytosol] + Galactitol [extracellular space] -> Galactitol 1-phosphate [cytosol] + Pyruvate [cytosol] | several | - | - | -
D-galacturonate transport via proton symport, reversible | D-Galacturonate [extracellular space] + H+ [extracellular space] <-> D-Galacturonate [cytosol] + H+ [cytosol] | several | - | AVL56_RS16350 [WP_057789514_1] | -
D-glucose transport via ABC system | ATP [cytosol] + H2O [cytosol] + D-Glucose [extracellular space] -> ADP [cytosol] + D-Glucose [cytosol] + H+ [cytosol] + Phosphate [cytosol] | several | 3.6.3.17 | AVL56_RS16250 [WP_013782745_1] and AVL56_RS16245 [WP_057789589_1] and WP_057789591.1 | -
D-gluconate transport via proton symport, reversible | D-Gluconate [extracellular space] + H+ [extracellular space] <-> D-Gluconate [cytosol] + H+ [cytosol] | several | - | WP_057792128.1 | -
D-glucuronate transport via proton symport, reversible | D-Glucuronate [extracellular space] + H+ [extracellular space] <-> D-Glucuronate [cytosol] + H+ [cytosol] | several | - | AVL56_RS16350 [WP_057789514_1] | -
L glutamate transport via proton symport  reversible | L-Glutamate [extracellular space] + H+ [extracellular space] <-> L-Glutamate [cytosol] + H+ [cytosol] | several | - | WP_057792417.1 | -
Na+/glutamate symport | L-Glutamate [extracellular space] + Sodium [extracellular space] -> L-Glutamate [cytosol] + Sodium [cytosol] | several | - | WP_057792417.1 | -
Glycerol 3 phosphate transport in via proton symport | Glycerol 3-phosphate [extracellular space] + H+ [extracellular space] -> Glycerol 3-phosphate [cytosol] + H+ [cytosol] | several | - | WP_057792919.1 | -
Glycine betaine transport via proton symport, reversible | Glycine betaine [extracellular space] + H+ [extracellular space] <-> Glycine betaine [cytosol] + H+ [cytosol] | several | - | WP_082604998.1 | -
Glycerol-3-phosphate : phosphate antiporter | Phosphate [cytosol] + Glycerol 3-phosphate [extracellular space] -> Glycerol 3-phosphate [cytosol] + Phosphate [extracellular space] | several | - | WP_057792919.1 | -
Hexadecanoate transport via proton symport | H+ [extracellular space] + Hexadecanoate (n-C16:0) [extracellular space] -> H+ [cytosol] + Hexadecanoate (n-C16:0) [cytosol] | several | - | WP_057795418.1 | -
Hexadecanoate transport via proton symport | H+ [periplasm] + Hexadecanoate (n-C16:0) [periplasm] -> H+ [cytosol] + Hexadecanoate (n-C16:0) [cytosol] | several | - | AVL56_RS08370 [WP_057792852_1] or WP_057795418.1 | -
Potassium transport via uniport (facilitated diffusion) | Potassium [extracellular space] -> Potassium [cytosol] | several | - | WP_057795302.1 | -
Malate HNa lactate antiporter | L-Lactate [cytosol] + Sodium [cytosol] + 2 H+ [extracellular space] + L-Malate [extracellular space] -> 2 H+ [cytosol] + L-Malate [cytosol] + L-Lactate [extracellular space] + Sodium [extracellular space] | several | - | WP_082604918.1 | -
Maltose transport via ABC system | ATP [cytosol] + H2O [cytosol] + Maltose [extracellular space] -> ADP [cytosol] + H+ [cytosol] + Maltose [cytosol] + Phosphate [cytosol] | several | 3.6.3.19 | AVL56_RS16250 [WP_013782745_1] and AVL56_RS16245 [WP_057789589_1] and WP_057789591.1 | -
MALTHPabc | ATP [cytosol] + H2O [cytosol] + Maltoheptaose [extracellular space] -> ADP [cytosol] + H+ [cytosol] + Maltoheptaose [cytosol] + Phosphate [cytosol] | several | - | AVL56_RS16250 [WP_013782745_1] and AVL56_RS16245 [WP_057789589_1] and WP_057789591.1 | -
Magnesium transport in/out via permease (no H+) | Magnesium [extracellular space] -> Magnesium [cytosol] | several | - | WP_013785925.1 or mgtE [WP_057793761_1] or AVL56_RS01000 [WP_082605070_1] | -
Manganese transport in via proton symport | H+ [extracellular space] + Mn2+ [extracellular space] -> H+ [cytosol] + Mn2+ [cytosol] | several | - | WP_057789709.1 | -
NADH: quinone oxidoreductas, NQR-type | 4 H+ [cytosol] + Sodium [cytosol] + NADH [cytosol] + Ubiquinone-8 [cytosol] -> NAD+ [cytosol] + Ubiquinol-8 [cytosol] + 3 H+ [periplasm] + Sodium [periplasm] | several | - | AVL56_RS16935 [WP_013782591_1] and nqrE [WP_013782594_1] and WP_057789305.1 and WP_057789306.1 and WP_057789307.1 and WP_057795884.1 | -
Ammonia ireversible transport (periplasm) | H+ [periplasm] + Ammonium [periplasm] -> H+ [cytosol] + Ammonium [cytosol] | several | - | AVL56_RS01865 [WP_013785694_1] | -
Nickel transport via ABC system | ATP [cytosol] + H2O [cytosol] + Nickel [extracellular space] -> ADP [cytosol] + H+ [cytosol] + Nickel [cytosol] + Phosphate [cytosol] | several | 3.6.3.24 | - | -
Octadecanoate transport via proton symport | H+ [extracellular space] + Octadecanoate (n-C18:0) [extracellular space] -> H+ [cytosol] + Octadecanoate (n-C18:0) [cytosol] | several | - | WP_057795418.1 | -
Octadecanoate transport via proton symport | H+ [periplasm] + Octadecanoate (n-C18:0) [periplasm] -> H+ [cytosol] + Octadecanoate (n-C18:0) [cytosol] | several | - | WP_082605058.1 | -
Octadecenoate transport via proton symport | H+ [periplasm] + Octadecenoate (n-C18:1) [periplasm] -> H+ [cytosol] + Octadecenoate (n-C18:1) [cytosol] | several | - | WP_082605058.1 | -
Phosphate transport in/out via three Na+ symporter | 3 Sodium [extracellular space] + Phosphate [extracellular space] -> 3 Sodium [cytosol] + Phosphate [cytosol] | several | - | WP_057789242.1 | -
Raffinose transport in via proton symport | H+ [extracellular space] + Raffinose [extracellular space] -> H+ [cytosol] + Raffinose [cytosol] | several | - | - | -
D-ribose transport via ABC system | ATP [cytosol] + H2O [cytosol] + D-Ribose [extracellular space] -> ADP [cytosol] + H+ [cytosol] + Phosphate [cytosol] + D-Ribose [cytosol] | several | 3.6.3.17 | AVL56_RS16250 [WP_013782745_1] and AVL56_RS16245 [WP_057789589_1] and WP_057789591.1 | -
Ferredoxin:NAD oxidoreductase ( 2 protons traslocation) | 3 H+ [cytosol] + NAD+ [cytosol] + Ferredoxin (reduced form 4:2) [cytosol] -> NADH [cytosol] + 2 H+ [extracellular space] + Ferredoxin (oxidized form 4:2) [cytosol] | several | - | rsxA [WP_013784953_1] and rsxB [WP_013784954_1] and WP_057793083.1 and WP_057793085.1 and WP_057793087.1 and AVL56_RS09385 [WP_057793088_1] | -
Sulfate transport in via proton symport | H+ [extracellular space] + Sulfate [extracellular space] -> H+ [cytosol] + Sulfate [cytosol] | several | - | AVL56_RS03300 [WP_057793941_1] | -
Spermidine transport in via proton symport | H+ [periplasm] + Spermidine [periplasm] -> H+ [cytosol] + Spermidine [cytosol] | several | - | - | -
Sulfur diffusion | Sulfur [extracellular space] <-> Sulfur [cytosol] | several | - | none (spontaneous) | -
Tartrate/succinate antiporter | Succinate [cytosol] + L-tartrate [extracellular space] <-> L-tartrate [cytosol] + Succinate [extracellular space] | several | - | WP_057792508.1 | -
Thymidine transport in via proton symport | H+ [extracellular space] + Thymidine [extracellular space] -> H+ [cytosol] + Thymidine [cytosol] | several | - | AVL56_RS17005 [WP_057789282_1] | -
L threonine reversible transport via proton symport | H+ [extracellular space] + L-Threonine [extracellular space] <-> H+ [cytosol] + L-Threonine [cytosol] | several | - | AVL56_RS00680 [WP_057794847_1] | -
Trehalose  transport via ABC system | ATP [cytosol] + H2O [cytosol] + Trehalose [extracellular space] -> ADP [cytosol] + H+ [cytosol] + Phosphate [cytosol] + Trehalose [cytosol] | several | - | AVL56_RS16250 [WP_013782745_1] and AVL56_RS16245 [WP_057789589_1] and WP_057789591.1 | -
Trehalose transport via PEP:Pyr PTS | Phosphoenolpyruvate [cytosol] + Trehalose [extracellular space] -> Pyruvate [cytosol] + Alpha,alpha'-Trehalose 6-phosphate [cytosol] | several | 2.7.1.69 | - | -
Tetradecanoate transport via proton symport | H+ [extracellular space] + Tetradecanoate (n-C14:0) [extracellular space] -> H+ [cytosol] + Tetradecanoate (n-C14:0) [cytosol] | several | - | WP_057795418.1 | -
Uracil transport in via proton symport | H+ [extracellular space] + Uracil [extracellular space] -> H+ [cytosol] + Uracil [cytosol] | several | - | WP_057794809.1 | -
Xanthine transport in via proton symport | H+ [extracellular space] + Xanthine [extracellular space] -> H+ [cytosol] + Xanthine [cytosol] | several | - | WP_057795290.1 | -
D-xylose transport via ABC system | ATP [cytosol] + H2O [cytosol] + D-Xylose [extracellular space] -> ADP [cytosol] + H+ [cytosol] + Phosphate [cytosol] + D-Xylose [cytosol] | several | - | AVL56_RS16250 [WP_013782745_1] and AVL56_RS16245 [WP_057789589_1] and WP_057789591.1 | -
D-xylose transport in via proton symport | H+ [extracellular space] + D-Xylose [extracellular space] -> H+ [cytosol] + D-Xylose [cytosol] | several | - | AVL56_RS15020 [WP_057790042_1] | -
Citrate transport in via Zn complex | Citrate [extracellular space] + H+ [extracellular space] + Zinc [extracellular space] -> Citrate [cytosol] + H+ [cytosol] + Zinc [cytosol] | several | - | - | -
Zinc transport out via antiport | Zinc [cytosol] + H+ [extracellular space] + Potassium [extracellular space] -> H+ [cytosol] + Potassium [cytosol] + Zinc [extracellular space] | several | - | WP_057790915.1 | -
Cobalt transport via ABC system | ATP [cytosol] + H2O [cytosol] + Co2+ [extracellular space] -> ADP [cytosol] + Co2+ [cytosol] + H+ [cytosol] + Phosphate [cytosol] | several | - | - | -
Cobalt (Co+2) transport via diffusion (extracellular to cytoplasm) | Co2+ [cytosol] <-> Co2+ [extracellular space] | several | - | - | -

Genes: AVL56_RS17005, AVL56_RS15020, AVL56_RS18385, WP_057790915.1, WP_063456779.1, WP_057791221.1, AVL56_RS07935, WP_057794776.1, AVL56_RS00875, AVL56_RS00880, WP_057790559.1, AVL56_RS07785, ptsN, AVL56_RS03835, ptsP, AVL56_RS04145, AVL56_RS18425, AVL56_RS16350, AVL56_RS16250, AVL56_RS16245, WP_057789591.1, WP_057792128.1, WP_057792417.1, WP_057792919.1, WP_082604998.1, WP_057795418.1, AVL56_RS08370, WP_057795302.1, WP_082604918.1, WP_013785925.1, mgtE, AVL56_RS01000, WP_057789709.1, AVL56_RS16935, nqrE, WP_057789305.1, WP_057789306.1, WP_057789307.1, WP_057795884.1, AVL56_RS01865, WP_082605058.1, WP_057789242.1, rsxA, rsxB, WP_057793083.1, WP_057793085.1, WP_057793087.1, AVL56_RS09385, AVL56_RS03300, WP_057792508.1, AVL56_RS00680, WP_057794809.1, WP_057795290.1

Subsystem: Transport